Organism: Lonicera japonica
Source: MapMan bin assignment (PLAZA 5.0)

Genes assigned to this bin (2):
- Lj2C1103T3
- Lj1P969T46

MapMan bin: Cytoskeleton organisation > microfilament network > actin-membrane compartment interaction > NET-type actin-membrane nexus protein families > actin-binding protein (NET4)
Identifier: 20.2.5.1.4
Parent bin: Cytoskeleton organisation > microfilament network > actin-membrane compartment interaction > NET-type actin-membrane nexus protein families
